Organism: Daphnia pulex. Proteins placed by automatic annotation (unreviewed entries).

Member: glycerol-3-phosphate dehydrogenase (NAD(+)) (EC 1.1.1.8). Genes: DAPPUDRAFT_51324 (E9GJB9)
  sn-glycerol 3-phosphate + NAD(+) = dihydroxyacetone phosphate + NADH + H(+) [RHEA:11092]

Pathway: alpha-glycerophosphate cycle (phospholipid metabolism) in Daphnia pulex.
